# ABC transporters - Maniola jurtina (meadow brown)
KEGG pathway mju02010
Organism: Maniola jurtina (meadow brown) (Eukaryotes > Animals > Insects > Lepidoptera)
The steps and any description are KEGG's general ones. This genome's genes are matched to them by orthology.
Class: Environmental Information Processing > Membrane transport

[Genes]
* 123871719: ATP-binding cassette sub-family A member 2-like [K05643]
* 123871720: phospholipid-transporting ATPase ABCA1-like isoform X1 [K05643]
* 123875558: phospholipid-transporting ATPase ABCA3-like isoform X1 [K05643]
* 123870666: cholesterol transporter ABCA5-like isoform X1 [K05648]
* 123875798: mitochondrial potassium channel ATP-binding subunit isoform X1 [K05655]
* 123872957: ATP-binding cassette sub-family B member 10, mitochondrial [K05657]
* 123870764: multidrug resistance protein homolog 49-like [K05658; EC 7.6.2.2]
* 123872366: ATP-dependent translocase ABCB1-like isoform X1 [K05658; EC 7.6.2.2]
* 123872367: ATP-dependent translocase ABCB1-like [K05658; EC 7.6.2.2]
* 123876243: multidrug resistance protein homolog 49-like isoform X1 [K05658; EC 7.6.2.2]
* 123880107: multidrug resistance protein homolog 49-like isoform X1 [K05658; EC 7.6.2.2]
* Hmt-1 (123872880): ATP-binding cassette sub-family B member 6 [K05661]
* ABCB7 (123866610): iron-sulfur clusters transporter ABCB7, mitochondrial isoform X1 [K05662]
* MRP (123869961): multidrug resistance-associated protein 1 isoform X1 [K05665; EC 7.6.2.3]
* Cftr (123864230): ATP-binding cassette sub-family C member 4 isoform X1 [K05673]
* 123864231: ATP-binding cassette subfamily C member 4-like [K05673]
* 123864758: probable multidrug resistance-associated protein lethal(2)03659 [K05673]
* 123864864: probable multidrug resistance-associated protein lethal(2)03659 isoform X1 [K05673]
* 123870780: probable multidrug resistance-associated protein lethal(2)03659 isoform X1 [K05673]
* 123869792: ATP-binding cassette sub-family C member 10 [K05674]
* ABCD (123877164): ATP-binding cassette sub-family D member [K05676; EC 7.6.2.4]
* Pmp70 (123866575): ATP-binding cassette sub-family D member 3 [K05677; EC 7.6.2.4]
* 123867937: ATP-binding cassette sub-family G member 1 [K05679]
* 123869439: ATP-binding cassette sub-family G member 1 isoform X1 [K05679]
* 123869441: ATP-binding cassette sub-family G member 1-like [K05679]
* 123869688: ATP-binding cassette sub-family G member 1-like [K05679]
* Atet (123869843): ATP-binding cassette subfamily G member 4 [K05679]
* 123869964: ATP-binding cassette sub-family G member 1-like [K05679]
* 123869965: ATP-binding cassette subfamily G member 4-like isoform X1 [K05679]
* 123869293: ATP-binding cassette subfamily G member 4 [K05680]
* 123869616: ATP-binding cassette sub-family G member 1-like isoform X1 [K05680]
* 123866853: ATP-binding cassette sub-family G member 5 [K05683]
* 123866850: ATP-binding cassette sub-family G member 8 [K05684]
